Pathway: Streptomycin biosynthesis - Geobacillus thermoleovorans KCTC 3570
KEGG pathway gtk00521
Organism: Geobacillus thermoleovorans KCTC 3570 (Prokaryotes > Bacteria > Bacilli > Geobacillus)
Derived from the reference map by orthology, which does not show that the pathway is active here.
Class: Metabolism > Biosynthesis of other secondary metabolites

Reactions
- D-Glucose 1-phosphate <=> D-Glucose 6-phosphate (R08639, EC 5.4.2.2). Catalysed by phosphoglucomutase: GT3570_02625; phosphomannomutase / phosphoglucomutase: GT3570_01810.
- 1D-myo-Inositol 3-phosphate => myo-Inositol. 1D-myo-Inositol 3-phosphate + H2O <=> myo-Inositol + Orthophosphate (R01187, EC 3.1.3.25). Catalysed by myo-inositol-1(or 4)-monophosphatase: GT3570_05040.
- myo-Inositol => 2,4,6/3,5-Pentahydroxycyclohexanone. myo-Inositol + NAD+ <=> 2,4,6/3,5-Pentahydroxycyclohexanone + NADH + H+ (R01183, EC 1.1.1.18). Catalysed by myo-inositol 2-dehydrogenase / D-chiro-inositol 1-dehydrogenase: GT3570_09025.
- D-Glucose => D-Glucose 6-phosphate. ATP + D-Glucose <=> ADP + D-Glucose 6-phosphate (R00299, EC 2.7.1.2). Catalysed by glucokinase: GT3570_11850.
